Pathway: Exopolysaccharide biosynthesis - Leptolyngbya sp. NIES-3755
KEGG pathway len00543
Organism: Leptolyngbya sp. NIES-3755 (Prokaryotes > Bacteria > Cyanobacteriota > Leptolyngbya)
The steps and any description are KEGG's general ones. This genome's genes are matched to them by orthology.
Class: Metabolism > Glycan biosynthesis and metabolism

Extracellular polysaccharides or exopolysaccharides (EPS) are diverse macromolecules synthesized by microorganisms and secreted into the surrounding environment. Major parts of biofilms for bacterial communities are formed by exopolysaccharides, such as colonic acid, alginate, Psl polysaccharide, poly-N-acetyl-glucosamine and vibrio polysaccharide. Other examples of EPSs include amylovoran and stewartan in plant-pathogenic bacteria, as well as industrially used xanthan.

Genes
- LEP3755_09700: glycosyl transferase group 1 [K03208]
- LEP3755_19110: putative colanic acid biosynthesis acetyltransferase WcaF [K03818; EC 2.3.1.-]
- LEP3755_09680: colanic acid biosynthesis acetyltransferase WcaF [K03818; EC 2.3.1.-]
- LEP3755_56770: polysaccharide pyruvyl transferase [K16710]
- LEP3755_41570: glycosyl transferase family protein [K02851; EC 2.7.8.33, 2.7.8.35]
- LEP3755_19310: membrane bound O-acyl transferase MBOAT family protein [K19294]
- LEP3755_05600: alginate o-acetyltransferase [K19294]
- LEP3755_60280: serine acetyltransferase [K00640; EC 2.3.1.30]
- LEP3755_05390: transferase hexapeptide repeat containing protein [K00640; EC 2.3.1.30]
